Exopolysaccharide biosynthesis - Streptomyces coeruleorubidus
KEGG pathway scoe00543
Organism: Streptomyces coeruleorubidus (Prokaryotes > Bacteria > Actinomycetota > Streptomyces)
Derived from the reference map by orthology, which does not show that the pathway is active here.
Class: Metabolism > Glycan biosynthesis and metabolism

[Genes]
- CP976_23435: undecaprenyl/decaprenyl-phosphate alpha-N-acetylglucosaminyl 1-phosphate transferase [K02851; EC 2.7.8.33, 2.7.8.35]
- CP976_29485: undecaprenyl/decaprenyl-phosphate alpha-N-acetylglucosaminyl 1-phosphate transferase [K02851; EC 2.7.8.33, 2.7.8.35]
